Pyruvate metabolism in Parabacteroides johnsonii CL02T12C29
Subsystem of AGORA2 Parabacteroides johnsonii CL02T12C29, a genome-scale metabolic model of Parabacteroides johnsonii CL02T12C29, version 2.01. It holds 18 reactions and 27 genes.
Reactions are grouped by the subsystem they have in other AGORA2 strains.

1. aldehyde dehydrogenase (aminoacetaldehyde, nad[c]) (AACGLYDH), EC 1.2.1.3
   Aminoacetaldehyde + Water + Nicotinamide adenine dinucleotide <=> Glycine + 2 proton + Nicotinamide adenine dinucleotide - reduced  (cytoplasm)
   Genes: WP_008157753.1

2. acetate kinase (ACKr), EC 2.7.2.1
   Acetate + ATP <=> Acetyl phosphate + ADP  (cytoplasm)
   Genes: WP_008156505.1 or HMPREF1077_RS09560

3. phosphotransacetylase (PTAr), EC 2.3.1.8
   Acetyl-CoA + hydrogenphosphate <=> Acetyl phosphate + Coenzyme A  (cytoplasm)
   Genes: HMPREF1077_RS09555 or WP_008156503.1

4. (R)-Acetoin racemase (ACTNR)
   (R)-Acetoin <=> (S)-Acetoin  (cytoplasm)
   Genes: HMPREF1077_RS17510 or WP_008158441.1

5. alcohol dehydrogenase (butanol) (ALCD4), EC 1.1.1.-
   butanol + Nicotinamide adenine dinucleotide <=> Butanal + proton + Nicotinamide adenine dinucleotide - reduced  (cytoplasm)
   Genes: unknown gene and (HMPREF1077_RS15100 or HMPREF1077_RS13730 or WP_008157883.1)

6. D-Lactate dehydrogenase irreversible (D_LACD), EC 1.1.2.4, 1.1.2.5
   2 Ferricytochrome c + D-lactate => 2 Ferrocytochrome C + 2 proton + Pyruvate  (cytoplasm)
   Genes: HMPREF1077_RS15340

7. 2-Hydroxyethylenedicarboxylate carboxy-lyase (pyruvate-forming) (2HEDCCL)
   Carbon dioxide + Pyruvate <=> enol-Oxaloacetate + proton  (cytoplasm)
   Genes: WP_008157496.1

8. D-Lactate Dehydrogenase (LDH_D), EC 1.1.1.28
   D-lactate + Nicotinamide adenine dinucleotide <=> proton + Nicotinamide adenine dinucleotide - reduced + Pyruvate  (cytoplasm)
   Genes: HMPREF1077_RS15340 or HMPREF1077_RS15340

9. pyruvate formate lyase (PFL), EC 2.3.1.54
   Coenzyme A + Pyruvate => Acetyl-CoA + Formate  (cytoplasm)
   Genes: HMPREF1077_RS10660 or HMPREF1077_RS13490 or HMPREF1077_RS13495 or HMPREF1077_RS10665

10. Acetyl-CoA:carbon-dioxide ligase (ADP-forming) (ACCOACL), EC 6.4.1.2
   Acetyl-CoA + Carboxybiotin-carboxyl-carrier protein => Holocarboxylase (biotin covalent bound to Lys residue of apoC) + Malonyl-CoA  (cytoplasm)
   Genes: (HMPREF1077_RS00395 or HMPREF1077_RS18010) and (HMPREF1077_RS00395 or HMPREF1077_RS18010)

11. Pyruvate-flavodoxin oxidoreductase (EC 1.2.7.-) (POR4), EC 1.2.7.1
   Acetyl-CoA + Carbon dioxide + Reduced ferredoxin <=> Coenzyme A + Oxidized ferredoxin + proton + Pyruvate  (cytoplasm)
   Genes: HMPREF1077_RS12845

12. Lactaldehyde Dehydrogenase (LCADi), EC 1.2.1.22
   Water + (S)-lactaldehyde + Nicotinamide adenine dinucleotide => 2 proton + L-lactate + Nicotinamide adenine dinucleotide - reduced  (cytoplasm)
   Genes: HMPREF1077_RS14510

13. S lactate acetaldehyde lyase formate forming (LACL)
   L-lactate => Acetaldehyde + Formate  (cytoplasm)
   Genes: HMPREF1077_RS08265

14. D-lactate dehydrogenase (LDH_D2), EC 1.1.2.4
   D-lactate + Ubiquinone-8 => Pyruvate + Ubiquinol-8  (cytoplasm)
   Genes: HMPREF1077_RS15340

15. Malic Enzyme (NADP) (ME2), EC 1.1.1.40
   L-malate + Nicotinamide adenine dinucleotide phosphate => Carbon dioxide + Nicotinamide adenine dinucleotide phosphate - reduced + Pyruvate  (cytoplasm)
   Genes: HMPREF1077_RS13050

16. Methylglyoxal Synthase (MGSA), EC 4.2.3.3
   Dihydroxyacetone phosphate => methylglyoxal + hydrogenphosphate  (cytoplasm)
   Genes: HMPREF1077_RS11880 or WP_008149824.1

17. Lactoylglutathione Lyase (LGTHL), EC 4.4.1.5
   Reduced glutathione + methylglyoxal => (R)-S-lactoylglutathionate(1-)  (cytoplasm)
   Genes: HMPREF1077_RS02085 or WP_008154409.1

18. phosphoenolpyruvate carboxylase (PPC), EC 4.1.1.31
   Carbon dioxide + Water + Phosphoenolpyruvate => proton + Oxaloacetate + hydrogenphosphate  (cytoplasm)
   Genes: HMPREF1077_RS13975

Genes: WP_008157496.1, WP_008157753.1, HMPREF1077_RS00395, HMPREF1077_RS18010, WP_008156505.1, HMPREF1077_RS09560, HMPREF1077_RS17510, WP_008158441.1, HMPREF1077_RS15100, HMPREF1077_RS13730, WP_008157883.1, HMPREF1077_RS15340, HMPREF1077_RS08265, HMPREF1077_RS14510, HMPREF1077_RS02085, WP_008154409.1, HMPREF1077_RS13050, HMPREF1077_RS11880, WP_008149824.1, HMPREF1077_RS10660, HMPREF1077_RS13490, HMPREF1077_RS13495, HMPREF1077_RS10665, HMPREF1077_RS12845, HMPREF1077_RS13975, HMPREF1077_RS09555, WP_008156503.1